A KEGG organism pathway
Organism: Permianibacter aggregans (Prokaryotes > Bacteria > other Gammaproteobacteria > Permianibacter)
Genes are placed on KEGG's reference pathway by orthology. The organism may not use every step.

## Reactions
* UDP-N-acetyl-alpha-D-glucosamine => UDP-N-acetyl-3-(1-carboxyvinyl)-D-glucosamine. Phosphoenolpyruvate + UDP-N-acetyl-alpha-D-glucosamine <=> UDP-N-acetyl-3-(1-carboxyvinyl)-D-glucosamine + Orthophosphate (R00660, EC 2.5.1.7). Catalysed by UDP-N-acetylglucosamine 1-carboxyvinyltransferase: murA (E2H98_13805).
* UDP-N-acetyl-3-(1-carboxyvinyl)-D-glucosamine => UDP-N-acetylmuramate. UDP-N-acetylmuramate + NAD+ <=> UDP-N-acetyl-3-(1-carboxyvinyl)-D-glucosamine + NADH + H+ (R03191, EC 1.3.1.98). Catalysed by UDP-N-acetylmuramate dehydrogenase: murB (E2H98_05825).
* UDP-N-acetylmuramate => UDP-N-acetylmuramoyl-L-alanine. ATP + UDP-N-acetylmuramate + L-Alanine <=> ADP + Orthophosphate + UDP-N-acetylmuramoyl-L-alanine (R03193, EC 6.3.2.8). Catalysed by UDP-N-acetylmuramate--alanine ligase: murC (E2H98_04875).
* UDP-N-acetylmuramoyl-L-alanine => UDP-N-acetylmuramoyl-L-alanyl-D-glutamate. ATP + UDP-N-acetylmuramoyl-L-alanine + D-Glutamate <=> ADP + Orthophosphate + UDP-N-acetylmuramoyl-L-alanyl-D-glutamate (R02783, EC 6.3.2.9). Catalysed by UDP-N-acetylmuramoylalanine--D-glutamate ligase: E2H98_04890.
* UDP-N-acetylmuramoyl-L-alanyl-gamma-D-glutamyl-L-lysine + D-Alanyl-D-alanine => UDPMurNAc(oyl-L-Ala-D-gamma-Glu-L-Lys-D-Ala-D-Ala). ATP + UDP-N-acetylmuramoyl-L-alanyl-gamma-D-glutamyl-L-lysine + D-Alanyl-D-alanine <=> ADP + Orthophosphate + UDPMurNAc(oyl-L-Ala-D-gamma-Glu-L-Lys-D-Ala-D-Ala) (R04573, EC 6.3.2.10). Catalysed by UDP-N-acetylmuramoyl-tripeptide--D-alanyl-D-alanine ligase: E2H98_04900.
* UDPMurNAc(oyl-L-Ala-D-gamma-Glu-L-Lys-D-Ala-D-Ala) + di-trans,poly-cis-Undecaprenyl phosphate => MurAc(oyl-L-Ala-D-gamma-Glu-L-Lys-D-Ala-D-Ala)-diphospho-undecaprenol. UDPMurNAc(oyl-L-Ala-D-gamma-Glu-L-Lys-D-Ala-D-Ala) + di-trans,poly-cis-Undecaprenyl phosphate <=> UMP + MurAc(oyl-L-Ala-D-gamma-Glu-L-Lys-D-Ala-D-Ala)-diphospho-undecaprenol (R05629, EC 2.7.8.13). Catalysed by phospho-N-acetylmuramoyl-pentapeptide-transferase: E2H98_04895.
* MurAc(oyl-L-Ala-D-gamma-Glu-L-Lys-D-Ala-D-Ala)-diphospho-undecaprenol => Undecaprenyl-diphospho-N-acetylmuramoyl-(N-acetylglucosamine)-L-alanyl-gamma-D-glutamyl-L-lysyl-D-alanyl-D-alanine. MurAc(oyl-L-Ala-D-gamma-Glu-L-Lys-D-Ala-D-Ala)-diphospho-undecaprenol + UDP-N-acetyl-alpha-D-glucosamine <=> Undecaprenyl-diphospho-N-acetylmuramoyl-(N-acetylglucosamine)-L-alanyl-gamma-D-glutamyl-L-lysyl-D-alanyl-D-alanine + UDP (R05662, EC 2.4.1.227). Catalysed by UDP-N-acetylglucosamine--N-acetylmuramyl-(pentapeptide) pyrophosphoryl-undecaprenol N-acetylglucosamine transferase: murG (E2H98_04880).
* UDP-N-acetylmuramoyl-L-alanyl-D-glutamate => UDP-N-acetylmuramoyl-L-alanyl-gamma-D-glutamyl-meso-2,6-diaminopimelate. ATP + UDP-N-acetylmuramoyl-L-alanyl-D-glutamate + meso-2,6-Diaminoheptanedioate <=> ADP + Orthophosphate + UDP-N-acetylmuramoyl-L-alanyl-gamma-D-glutamyl-meso-2,6-diaminopimelate (R02788, EC 6.3.2.13). Catalysed by UDP-N-acetylmuramoyl-L-alanyl-D-glutamate--2,6-diaminopimelate ligase: E2H98_04905.
* UDP-N-acetylmuramoyl-L-alanyl-gamma-D-glutamyl-meso-2,6-diaminopimelate + D-Alanyl-D-alanine => UDP-N-acetylmuramoyl-L-alanyl-D-glutamyl-6-carboxy-L-lysyl-D-alanyl-D-alanine. ATP + UDP-N-acetylmuramoyl-L-alanyl-gamma-D-glutamyl-meso-2,6-diaminopimelate + D-Alanyl-D-alanine <=> ADP + Orthophosphate + UDP-N-acetylmuramoyl-L-alanyl-D-glutamyl-6-carboxy-L-lysyl-D-alanyl-D-alanine (R04617, EC 6.3.2.10). Catalysed by UDP-N-acetylmuramoyl-tripeptide--D-alanyl-D-alanine ligase: E2H98_04900.
* UDP-N-acetylmuramoyl-L-alanyl-D-glutamyl-6-carboxy-L-lysyl-D-alanyl-D-alanine + di-trans,poly-cis-Undecaprenyl phosphate => Undecaprenyl-diphospho-N-acetylmuramoyl-L-alanyl-D-glutamyl-meso-2,6-diaminopimeloyl-D-alanyl-D-alanine. UDP-N-acetylmuramoyl-L-alanyl-D-glutamyl-6-carboxy-L-lysyl-D-alanyl-D-alanine + di-trans,poly-cis-Undecaprenyl phosphate <=> UMP + Undecaprenyl-diphospho-N-acetylmuramoyl-L-alanyl-D-glutamyl-meso-2,6-diaminopimeloyl-D-alanyl-D-alanine (R05630, EC 2.7.8.13). Catalysed by phospho-N-acetylmuramoyl-pentapeptide-transferase: E2H98_04895.
* Undecaprenyl-diphospho-N-acetylmuramoyl-L-alanyl-D-glutamyl-meso-2,6-diaminopimeloyl-D-alanyl-D-alanine => Undecaprenyl-diphospho-N-acetylmuramoyl-(N-acetylglucosamine)-L-alanyl-D-glutamyl-meso-2,6-diaminopimeloyl-D-alanyl-D-alanine. Undecaprenyl-diphospho-N-acetylmuramoyl-L-alanyl-D-glutamyl-meso-2,6-diaminopimeloyl-D-alanyl-D-alanine + UDP-N-acetyl-alpha-D-glucosamine <=> Undecaprenyl-diphospho-N-acetylmuramoyl-(N-acetylglucosamine)-L-alanyl-D-glutamyl-meso-2,6-diaminopimeloyl-D-alanyl-D-alanine + UDP (R05032, EC 2.4.1.227). Catalysed by UDP-N-acetylglucosamine--N-acetylmuramyl-(pentapeptide) pyrophosphoryl-undecaprenol N-acetylglucosamine transferase: murG.
* UDP-N-acetyl-3-(1-carboxyvinyl)-D-glucosamine => UDP-N-acetylmuramate. UDP-N-acetylmuramate + NADP+ <=> UDP-N-acetyl-3-(1-carboxyvinyl)-D-glucosamine + NADPH + H+ (R03192, EC 1.3.1.98). Catalysed by UDP-N-acetylmuramate dehydrogenase: murB.
* D-Alanine <=> D-Alanyl-D-alanine. ATP + 2 D-Alanine <=> ADP + Orthophosphate + D-Alanyl-D-alanine (R01150, EC 6.3.2.4). Catalysed by D-alanine-D-alanine ligase: E2H98_04870.
* trans,trans-Farnesyl diphosphate => di-trans,poly-cis-Undecaprenyl diphosphate. trans,trans-Farnesyl diphosphate + 8 Isopentenyl diphosphate <=> di-trans,poly-cis-Undecaprenyl diphosphate + 8 Diphosphate (R06447, EC 2.5.1.31). Catalysed by undecaprenyl diphosphate synthase: uppS (E2H98_03295).
* di-trans,poly-cis-Undecaprenyl diphosphate => di-trans,poly-cis-Undecaprenyl phosphate. di-trans,poly-cis-Undecaprenyl diphosphate + H2O <=> di-trans,poly-cis-Undecaprenyl phosphate + Orthophosphate (R05627, EC 3.6.1.27). Catalysed by undecaprenyl-diphosphatase: E2H98_07025; undecaprenyl-diphosphatase: E2H98_06685.

## Other genes on the map
* mtgA (E2H98_07040): monofunctional biosynthetic peptidoglycan transglycosylase [K03814; EC 2.4.99.28]
* E2H98_12460: penicillin-binding protein 1A [K05366; EC 2.4.99.28, 3.4.16.4]
* mrcB (E2H98_04970): penicillin-binding protein 1B [K05365; EC 2.4.99.28, 3.4.16.4]
* pbpC (E2H98_09495): penicillin-binding protein 1C [K05367; EC 2.4.99.28]
* ftsW (E2H98_04885): putative lipid II flippase FtsW [K03588; EC 2.4.99.28]
* rodA (E2H98_06345): rod shape-determining protein RodA [K05837; EC 2.4.99.28]
* mrdA (E2H98_06350): penicillin-binding protein 2 [K05515; EC 3.4.16.4]
* E2H98_04910: peptidoglycan glycosyltransferase FtsI [K03587; EC 3.4.16.4]
* E2H98_06330: D-alanyl-D-alanine carboxypeptidase [K07258; EC 3.4.16.4]

Name of this pathway: Peptidoglycan biosynthesis - Permianibacter aggregans
KEGG pathway pagr00550
Class: Metabolism > Glycan biosynthesis and metabolism
